Organism: Davidia involucrata
Source: MapMan bin assignment (PLAZA 5.0)

Genes assigned to this bin (2):
- Dinv32924
- Dinv34763

MapMan bin: Protein modification > acetylation > NatB N-terminal acetylase complex > catalytic component NAA20
Identifier: 18.2.2.1
Parent bin: Protein modification > acetylation > NatB N-terminal acetylase complex
